# felbamate pharmacokinetics pathway

Organism: Canis lupus familiaris
Source: Rat Genome Database Pathway Ontology annotations
Evidence codes: ISO sequence orthology

The pathway of processing - absorption, distribution, metabolism or elimination - of felbamate. Genetic variations can result in changes in the availability of the drug.

Genes annotated directly: ISO from SMPDB (4):
LOC100856533 ALDH3A1 CYP2E1 CYP3A4

Identifier: PW:0002390
Parent terms: is a felbamate drug pathway
